Glycosylphosphatidylinositol-anchor biosynthesis in Stylophora pistillata

Class: Glycolipid biosynthesis. Proteins placed by automatic annotation (unreviewed entries).

Other members. Genes: PIGS (AWC38_SpisGene18388, A0A2B4RLA4), Pigp (AWC38_SpisGene16588, A0A2B4RRP4), PIGA (AWC38_SpisGene16286, A0A2B4RSG7), Pigm (AWC38_SpisGene15524, A0A2B4RT97), PIGO (AWC38_SpisGene15480, A0A2B4RTF3), Pigh (AWC38_SpisGene15284, A0A2B4RVJ6), PIGX (AWC38_SpisGene12852, A0A2B4RZM5), PIGC (AWC38_SpisGene8834, A0A2B4SBT2), Pigl (AWC38_SpisGene6773, A0A2B4SF71), PIGF (AWC38_SpisGene4491, A0A2B4SPB6), PIGG (AWC38_SpisGene4392, A0A2B4SPG7), Pigw (AWC38_SpisGene1784, A0A2B4STV6), PIGN (AWC38_SpisGene2542, A0A2B4SVM4), Pigv (AWC38_SpisGene25788, A0A2B4SYN0)
